Protoheme biosynthesis in Litorilituus lipolyticus

Class: Porphyrin-containing compound metabolism. Proteins placed by automatic annotation (unreviewed entries).

Sub-pathway: protoheme from protoporphyrin-IX
Step 1 of 1: protoporphyrin ferrochelatase (EC 4.98.1.1); coproporphyrin ferrochelatase (EC 4.99.1.9). Genes: hemH (EPA86_01130, A0A502LHV6)
  heme b + 2 H(+) = protoporphyrin IX + Fe(2+) [RHEA:22584]
  Fe-coproporphyrin III + 2 H(+) = coproporphyrin III + Fe(2+) [RHEA:49572]

Not placed at a step:
Other members. Genes: EPA86_08885 (A0A502KVK8)
